Teichoic acid biosynthesis in Listeria monocytogenes 10403S

Class: Cell wall biogenesis. Proteins placed by automatic annotation (unreviewed entries).

Member: N-acetylglucosaminyldiphosphoundecaprenol N-acetyl-beta-D-mannosaminyltransferase (EC 2.4.1.187). Genes: LMRG_01727 (A0A0H3GF09)
  UDP-N-acetyl-alpha-D-mannosamine + N-acetyl-alpha-D-glucosaminyl-di-trans,octa-cis-undecaprenyl diphosphate = N-acetyl-beta-D-mannosaminyl-(1->4)-N-acetyl-alpha-D-glucosaminyl di-trans,octa-cis-undecaprenyl diphosphate + UDP + H(+) [RHEA:16053]
